Protoporphyrin-IX biosynthesis in Rubrobacter tropicus

Class: Porphyrin-containing compound metabolism. Proteins placed by automatic annotation (unreviewed entries).

Sub-pathway: 5-aminolevulinate from L-glutamyl-tRNA(Glu)
Step 1 of 2: glutamyl-tRNA reductase (EC 1.2.1.70). Genes: hemA (GBA63_12680, A0A6G8QA94)
  (S)-4-amino-5-oxopentanoate + tRNA(Glu) + NADP(+) = L-glutamyl-tRNA(Glu) + NADPH + H(+) [RHEA:12344]
Step 2 of 2: glutamate-1-semialdehyde 2,1-aminomutase (EC 5.4.3.8). Genes: hemL (GBA63_12590, A0A6G8QF76)
  (S)-4-amino-5-oxopentanoate = 5-aminolevulinate [RHEA:14265]

Sub-pathway: coproporphyrinogen-III from 5-aminolevulinate
Step 1 of 4: porphobilinogen synthase (EC 4.2.1.24). Genes: hemB (GBA63_12660, A0A6G8QAD1)
  2 5-aminolevulinate = porphobilinogen + 2 H2O + H(+) [RHEA:24064]
